A KEGG organism pathway
Organism: Klebsiella variicola DSM 15968 (Prokaryotes > Bacteria > Enterobacteria > Klebsiella)
Genes are placed on KEGG's reference pathway by orthology. The organism may not use every step.

Reaction sequence 1 (genes listed for only part of it)
1) L-Glutamate => 4-Aminobutanoate. Reaction R00261. No gene is listed for this step.
2) 4-Aminobutanoate <=> Succinate semialdehyde. 4-Aminobutanoate + 2-Oxoglutarate <=> Succinate semialdehyde + L-Glutamate (R01648, EC 2.6.1.19). Catalysed by 4-aminobutyrate aminotransferase: SP68_13275; 4-aminobutyrate aminotransferase / (S)-3-amino-2-methylpropionate transaminase / 5-aminovalerate transaminase: SP68_19755.
3) Succinate semialdehyde => Succinate. Succinate semialdehyde + NAD+ + H2O <=> Succinate + NADH + H+ (R00713, EC 1.2.1.16, 1.2.1.24). Catalysed by succinate-semialdehyde dehydrogenase / glutarate-semialdehyde dehydrogenase: SP68_17965, SP68_19760, gabD (SP68_23610); succinate-semialdehyde dehydrogenase: SP68_01665. Alternatively: Succinate semialdehyde + NADP+ + H2O <=> Succinate + NADPH + H+ (R00714, EC 1.2.1.16, 1.2.1.79). Catalysed by succinate-semialdehyde dehydrogenase / glutarate-semialdehyde dehydrogenase: SP68_17965, SP68_19760, gabD; succinate-semialdehyde dehydrogenase: SP68_01665.

Further reactions
- L-Glutamate <=> Ammonia + 2-Oxoglutarate. L-Glutamate + NAD+ + H2O <=> 2-Oxoglutarate + Ammonia + NADH + H+ (R00243, EC 1.4.1.3). Catalysed by glutamate dehydrogenase (NAD(P)+): SP68_00865.
- L-Glutamate <=> Ammonia + 2-Oxoglutarate. L-Glutamate + NADP+ + H2O <=> 2-Oxoglutarate + Ammonia + NADPH + H+ (R00248, EC 1.4.1.13, 1.4.1.3, 1.4.1.4). Catalysed by glutamate dehydrogenase (NAD(P)+): SP68_00865; glutamate dehydrogenase (NADP+): SP68_25070; glutamate synthase (NADPH) large chain: SP68_12275; glutamate synthase (NADPH) small chain: SP68_12280.
- L-Glutamine + 2-Oxoglutarate => L-Glutamate. 2 L-Glutamate + NADP+ <=> L-Glutamine + 2-Oxoglutarate + NADPH + H+ (R00114, EC 1.4.1.13). Catalysed by glutamate synthase (NADPH) large chain: SP68_12275; glutamate synthase (NADPH) small chain: SP68_12280.
- L-Glutamate => L-Glutamine. ATP + L-Glutamate + Ammonia <=> ADP + Orthophosphate + L-Glutamine (R00253, EC 6.3.1.2). Catalysed by glutamine synthetase: SP68_15000.
- L-Glutamine => Ammonia + L-Glutamate. L-Glutamine + H2O <=> L-Glutamate + Ammonia (R00256, EC 3.5.1.2, 6.3.5.5). Catalysed by glutaminase: SP68_01670; carbamoyl-phosphate synthase large subunit: SP68_18640; carbamoyl-phosphate synthase small subunit: SP68_18635.
- L-Glutamine => Carbamoyl phosphate. 2 ATP + L-Glutamine + HCO3- + H2O <=> 2 ADP + Orthophosphate + L-Glutamate + Carbamoyl phosphate (R00575, EC 6.3.5.5). Catalysed by carbamoyl-phosphate synthase large subunit: SP68_18640; carbamoyl-phosphate synthase small subunit: SP68_18635.
- 2-Oxoglutaramate => 2-Oxoglutarate. 2-Oxoglutaramate + H2O <=> 2-Oxoglutarate + Ammonia (R00269, EC 3.5.1.3). Catalysed by omega-amidase: SP68_19645.
- L-Glutamine => D-Glucosamine 6-phosphate. L-Glutamine + D-Fructose 6-phosphate <=> L-Glutamate + D-Glucosamine 6-phosphate (R00768, EC 2.6.1.16). Catalysed by glutamine---fructose-6-phosphate transaminase (isomerizing): SP68_14785.
- L-Glutamine => 5-Phosphoribosylamine. 5-Phosphoribosylamine + Diphosphate + L-Glutamate <=> L-Glutamine + 5-Phospho-alpha-D-ribose 1-diphosphate + H2O (R01072, EC 2.4.2.14). Catalysed by amidophosphoribosyltransferase: SP68_07560.
- (S)-1-Pyrroline-5-carboxylate <=> L-Glutamate. (S)-1-Pyrroline-5-carboxylate + NAD+ + 2 H2O <=> L-Glutamate + NADH + H+ (R00707, EC 1.2.1.88). Catalysed by RHH-type transcriptional regulator, proline utilization regulon repressor / proline dehydrogenase / delta 1-pyrroline-5-carboxylate dehydrogenase: putA (SP68_23750).
- (S)-1-Pyrroline-5-carboxylate <=> L-Glutamate. (S)-1-Pyrroline-5-carboxylate + NADP+ + 2 H2O <=> L-Glutamate + NADPH + H+ (R00708, EC 1.2.1.88). Catalysed by RHH-type transcriptional regulator, proline utilization regulon repressor / proline dehydrogenase / delta 1-pyrroline-5-carboxylate dehydrogenase: putA.
- L-Alanine <=> Pyruvate. L-Alanine + 2-Oxoglutarate <=> Pyruvate + L-Glutamate (R00258, EC 2.6.1.2). Catalysed by alanine-synthesizing transaminase: SP68_07455.
- 2-Oxosuccinamate => Oxaloacetate. 2-Oxosuccinamate + H2O <=> Oxaloacetate + Ammonia (R00348, EC 3.5.1.3). Catalysed by omega-amidase: SP68_19645.
- L-Aspartate <=> Oxaloacetate. L-Aspartate + 2-Oxoglutarate <=> Oxaloacetate + L-Glutamate (R00355, EC 2.6.1.1). Catalysed by aspartate aminotransferase: SP68_05895, SP68_24785; aspartate aminotransferase: SP68_23340.
- L-Aspartate => Oxaloacetate. L-Aspartate + H2O + Oxygen <=> Oxaloacetate + Ammonia + Hydrogen peroxide (R00357, EC 1.4.3.16). Catalysed by L-aspartate oxidase: SP68_08565.
- L-Aspartate => L-Asparagine. ATP + L-Aspartate + Ammonia <=> AMP + Diphosphate + L-Asparagine (R00483, EC 6.3.1.1). Catalysed by aspartate--ammonia ligase: SP68_14860.
- L-Asparagine => L-Aspartate. L-Asparagine + H2O <=> L-Aspartate + Ammonia (R00485, EC 3.5.1.1). Catalysed by L-asparaginase: SP68_24680, SP68_25035; L-asparaginase / beta-aspartyl-peptidase: SP68_22860.
- L-Aspartate => Fumarate. L-Aspartate <=> Fumarate + Ammonia (R00490, EC 4.3.1.1). Catalysed by aspartate ammonia-lyase: SP68_16750.
- L-Aspartate <=> L-Asparagine. ATP + L-Aspartate + L-Glutamine + H2O <=> AMP + Diphosphate + L-Asparagine + L-Glutamate (R00578, EC 6.3.5.4). Catalysed by asparagine synthase (glutamine-hydrolysing): asnB (SP68_22030).
- L-Aspartate => N6-(1,2-Dicarboxyethyl)-AMP. GTP + IMP + L-Aspartate <=> GDP + Orthophosphate + N6-(1,2-Dicarboxyethyl)-AMP (R01135, EC 6.3.4.4). Catalysed by adenylosuccinate synthase: SP68_16985.
- N6-(1,2-Dicarboxyethyl)-AMP => Fumarate. N6-(1,2-Dicarboxyethyl)-AMP <=> Fumarate + AMP (R01083, EC 4.3.2.2). Catalysed by adenylosuccinate lyase: SP68_24240.
- L-Aspartate => N-Carbamoyl-L-aspartate. Carbamoyl phosphate + L-Aspartate <=> Orthophosphate + N-Carbamoyl-L-aspartate (R01397, EC 2.1.3.2). Catalysed by aspartate carbamoyltransferase catalytic subunit: SP68_17375; aspartate carbamoyltransferase regulatory subunit: SP68_17370.
- L-Aspartate => N-(L-Arginino)succinate. ATP + L-Citrulline + L-Aspartate <=> AMP + Diphosphate + N-(L-Arginino)succinate (R01954, EC 6.3.4.5). Catalysed by argininosuccinate synthase: SP68_12055.
- N-(L-Arginino)succinate => Fumarate. N-(L-Arginino)succinate <=> Fumarate + L-Arginine (R01086, EC 4.3.2.1). Catalysed by argininosuccinate lyase: SP68_15370.

Compounds on the reference map, across all species
Ammonia; Pyruvate; L-Glutamate; 2-Oxoglutarate; Oxaloacetate; L-Alanine; Succinate; L-Aspartate; L-Glutamine; Fumarate; L-Asparagine; Citrate; Carbamoyl phosphate; Succinate semialdehyde; 4-Aminobutanoate; D-Glucosamine 6-phosphate; D-Aspartate; N-Carbamoyl-L-aspartate; 2-Oxoglutaramate; N-Acetyl-L-aspartate; 2-Oxosuccinamate; 5-Phosphoribosylamine; N-(L-Arginino)succinate; N6-(1,2-Dicarboxyethyl)-AMP; (S)-1-Pyrroline-5-carboxylate; N-Acetylaspartylglutamate; beta-Citryl-L-glutamate; N-Acetylaspartylglutamylglutamate

The pathway described above: Alanine, aspartate and glutamate metabolism - Klebsiella variicola DSM 15968
KEGG pathway kvq00250
Class: Metabolism > Amino acid metabolism

Related pathways
- Glycolysis / Gluconeogenesis; Citrate cycle (TCA cycle); Arginine biosynthesis; Purine metabolism; Pyrimidine metabolism; Glycine, serine and threonine metabolism; Monobactam biosynthesis; Lysine biosynthesis; Arginine and proline metabolism; Histidine metabolism; beta-Alanine metabolism; Cyanoamino acid metabolism; D-Amino acid metabolism; Glutathione metabolism; Amino sugar and nucleotide sugar metabolism; Pyruvate metabolism; Glyoxylate and dicarboxylate metabolism; Butanoate metabolism; C5-Branched dibasic acid metabolism; Nicotinate and nicotinamide metabolism; Pantothenate and CoA biosynthesis; Porphyrin metabolism; Nitrogen metabolism
